Phosphatidylglycerol biosynthesis in Chitinimonas arctica

Class: Phospholipid metabolism. Proteins placed by automatic annotation (unreviewed entries).

Sub-pathway: phosphatidylglycerol from CDP-diacylglycerol
Step 2 of 2: phosphatidylglycerophosphatase (EC 3.1.3.27). Genes: FNU76_19875 (A0A516SJX6)
  a 1,2-diacyl-sn-glycero-3-phospho-(1'-sn-glycero-3'-phosphate) + H2O = a 1,2-diacyl-sn-glycero-3-phospho-(1'-sn-glycerol) + phosphate [RHEA:33751]
